Organism: Helianthus annuus
Source: MapMan bin assignment (PLAZA 5.0)

Genes assigned to this bin (2):
- HanXRQChr03g0066031
- HanXRQChr09g0244521

MapMan bin: DNA damage response > nucleotide excision repair (NER) > multi-functional TFIIh complex > CAK kinase module > scaffolding subunit TFB3
Identifier: 14.6.3.1.1
Parent bin: DNA damage response > nucleotide excision repair (NER) > multi-functional TFIIh complex > CAK kinase module
